A KEGG organism pathway
Organism: Zymobacter palmae (Prokaryotes > Bacteria > other Gammaproteobacteria > Zymobacter)
Derived from the reference map by orthology, which does not show that the pathway is active here.

Reaction sequence 1:
Step 1: L-Glutamate => L-Glutamyl 5-phosphate. ATP + L-Glutamate <=> ADP + L-Glutamyl 5-phosphate (R00239, EC 2.7.2.11). Catalysed by glutamate 5-kinase: ZBT109_0375.
Step 2: L-Glutamyl 5-phosphate => L-Glutamate 5-semialdehyde. L-Glutamate 5-semialdehyde + Orthophosphate + NADP+ <=> L-Glutamyl 5-phosphate + NADPH + H+ (R03313, EC 1.2.1.41). Catalysed by glutamate-5-semialdehyde dehydrogenase: ZBT109_1424.
Step 3: L-Glutamate 5-semialdehyde <=> (S)-1-Pyrroline-5-carboxylate. L-Glutamate 5-semialdehyde <=> (S)-1-Pyrroline-5-carboxylate + H2O (R03314). Non-enzymatic.
Step 4: (S)-1-Pyrroline-5-carboxylate <=> L-Proline. L-Proline + NADP+ <=> (S)-1-Pyrroline-5-carboxylate + NADPH + H+ (R01251, EC 1.5.1.2). Catalysed by pyrroline-5-carboxylate reductase: ZBT109_0277, ZBT109_1081.

Reaction sequence 2:
Step 1: L-Proline => (S)-1-Pyrroline-5-carboxylate. L-Proline + Quinone <=> (S)-1-Pyrroline-5-carboxylate + Hydroquinone (R01253, EC 1.5.5.2). Catalysed by RHH-type transcriptional regulator, proline utilization regulon repressor / proline dehydrogenase / delta 1-pyrroline-5-carboxylate dehydrogenase: ZBT109_1034.
Step 2: (S)-1-Pyrroline-5-carboxylate <=> L-Glutamate 5-semialdehyde. L-Glutamate 5-semialdehyde <=> (S)-1-Pyrroline-5-carboxylate + H2O (R03314). Non-enzymatic.
Step 3: L-Glutamate 5-semialdehyde => L-Glutamate. L-Glutamate 5-semialdehyde + NADP+ + H2O <=> L-Glutamate + NADPH + H+ (R13148, EC 1.2.1.88). Catalysed by RHH-type transcriptional regulator, proline utilization regulon repressor / proline dehydrogenase / delta 1-pyrroline-5-carboxylate dehydrogenase: ZBT109_1034.

Reaction sequence 3 (genes listed for only part of it):
Step 1: L-Arginine => Agmatine. Reaction R00566. No gene is listed for this step.
Step 2: Agmatine => Putrescine. Reaction R01157. No gene is listed for this step.
Step 3: New starting compound: S-Adenosyl-L-methionine => S-Adenosylmethioninamine. S-Adenosyl-L-methionine + H+ <=> S-Adenosylmethioninamine + CO2 (R00178, EC 4.1.1.50). Catalysed by S-adenosylmethionine decarboxylase: ZBT109_2446.
Step 4: S-Adenosylmethioninamine + Putrescine => Spermidine. S-Adenosylmethioninamine + Putrescine <=> 5'-Methylthioadenosine + Spermidine (R01920, EC 2.5.1.16). Catalysed by spermidine synthase: ZBT109_2445.

Reaction sequence 4 (genes listed for only part of it):
Step 1: Putrescine => gamma-L-Glutamylputrescine. Reaction R07414. No gene is listed for this step.
Step 2: gamma-L-Glutamylputrescine => gamma-Glutamyl-gamma-aminobutyraldehyde. gamma-L-Glutamylputrescine + H2O + Oxygen <=> gamma-Glutamyl-gamma-aminobutyraldehyde + Ammonia + Hydrogen peroxide (R07415, EC 1.4.3.-). Catalysed by gamma-glutamylputrescine oxidase: ZBT109_0406.
Step 3: gamma-Glutamyl-gamma-aminobutyraldehyde => 4-(L-gamma-Glutamylamino)butanoate. Reaction R07417 or R07418. No gene is listed for this step.
Step 4: 4-(L-gamma-Glutamylamino)butanoate => 4-Aminobutanoate. 4-(L-gamma-Glutamylamino)butanoate + H2O <=> 4-Aminobutanoate + L-Glutamate (R07419, EC 3.5.1.94). Catalysed by gamma-glutamyl-gamma-aminobutyrate hydrolase: ZBT109_0404.

Further reactions:
* L-Arginine <=> Guanidinoacetate. L-Arginine + Glycine <=> L-Ornithine + Guanidinoacetate (R00565, EC 2.1.4.1). Catalysed by glycine amidinotransferase: ZBT109_1556.
* (S)-1-Pyrroline-5-carboxylate <=> L-Proline. L-Proline + NAD+ <=> (S)-1-Pyrroline-5-carboxylate + NADH + H+ (R01248, EC 1.5.1.2). Catalysed by pyrroline-5-carboxylate reductase: ZBT109_0277, ZBT109_1081.
* L-Ornithine => Putrescine. L-Ornithine <=> Putrescine + CO2 (R00670, EC 4.1.1.17). Catalysed by ornithine decarboxylase: ZBT109_0984.
* 4-Guanidinobutanamide => 4-Guanidinobutanoate. 4-Guanidinobutanamide + H2O <=> 4-Guanidinobutanoate + Ammonia (R03180, EC 3.5.1.4). Catalysed by amidase: ZBT109_1495.
* 4-Aminobutanoate => 4-Guanidinobutanoate. L-Arginine + 4-Aminobutanoate <=> L-Ornithine + 4-Guanidinobutanoate (R01989, EC 2.1.4.1). Catalysed by glycine amidinotransferase: ZBT109_1556.
* Putrescine => 4-Aminobutyraldehyde. Putrescine + 2-Oxoglutarate <=> 4-Aminobutyraldehyde + L-Glutamate (R01155, EC 2.6.1.82). Catalysed by putrescine aminotransferase: ZBT109_1293.
* L-Glutamate 5-semialdehyde => L-Glutamate. L-Glutamate 5-semialdehyde + NAD+ + H2O <=> L-Glutamate + NADH + H+ (R00245, EC 1.2.1.88). Catalysed by RHH-type transcriptional regulator, proline utilization regulon repressor / proline dehydrogenase / delta 1-pyrroline-5-carboxylate dehydrogenase: ZBT109_1034.
* (S)-1-Pyrroline-5-carboxylate => L-Glutamate. (S)-1-Pyrroline-5-carboxylate + NAD+ + 2 H2O <=> L-Glutamate + NADH + H+ (R00707, EC 1.2.1.88). Catalysed by RHH-type transcriptional regulator, proline utilization regulon repressor / proline dehydrogenase / delta 1-pyrroline-5-carboxylate dehydrogenase: ZBT109_1034.
* L-1-Pyrroline-3-hydroxy-5-carboxylate => Hydroxyproline. Hydroxyproline + NAD+ <=> L-1-Pyrroline-3-hydroxy-5-carboxylate + NADH + H+ (R03291, EC 1.5.1.2). Catalysed by pyrroline-5-carboxylate reductase: ZBT109_0277, ZBT109_1081.
* L-1-Pyrroline-3-hydroxy-5-carboxylate => Hydroxyproline. Hydroxyproline + NADP+ <=> L-1-Pyrroline-3-hydroxy-5-carboxylate + NADPH + H+ (R03293, EC 1.5.1.2). Catalysed by pyrroline-5-carboxylate reductase: ZBT109_0277, ZBT109_1081.
* L-4-Hydroxyglutamate semialdehyde => L-erythro-4-Hydroxyglutamate. L-erythro-4-Hydroxyglutamate + NADH + H+ <=> L-4-Hydroxyglutamate semialdehyde + NAD+ + H2O (R05051, EC 1.2.1.88). Catalysed by RHH-type transcriptional regulator, proline utilization regulon repressor / proline dehydrogenase / delta 1-pyrroline-5-carboxylate dehydrogenase: ZBT109_1034.
* L-erythro-4-Hydroxyglutamate => (4R)-4-Hydroxy-2-oxoglutarate. L-erythro-4-Hydroxyglutamate + 2-Oxoglutarate <=> (4R)-4-Hydroxy-2-oxoglutarate + L-Glutamate (R05052, EC 2.6.1.1). Catalysed by aspartate aminotransferase: ZBT109_1146.
* L-1-Pyrroline-3-hydroxy-5-carboxylate => L-erythro-4-Hydroxyglutamate. L-1-Pyrroline-3-hydroxy-5-carboxylate + NAD+ + 2 H2O <=> L-erythro-4-Hydroxyglutamate + NADH + H+ (R04444, EC 1.2.1.88). Catalysed by RHH-type transcriptional regulator, proline utilization regulon repressor / proline dehydrogenase / delta 1-pyrroline-5-carboxylate dehydrogenase: ZBT109_1034.
* L-1-Pyrroline-3-hydroxy-5-carboxylate => L-erythro-4-Hydroxyglutamate. L-1-Pyrroline-3-hydroxy-5-carboxylate + NADP+ + 2 H2O <=> L-erythro-4-Hydroxyglutamate + NADPH + H+ (R04445, EC 1.2.1.88). Catalysed by RHH-type transcriptional regulator, proline utilization regulon repressor / proline dehydrogenase / delta 1-pyrroline-5-carboxylate dehydrogenase: ZBT109_1034.

This pathway is Arginine and proline metabolism - Zymobacter palmae.
KEGG pathway zpl00330
Class: Metabolism > Amino acid metabolism

Modules complete in this genome:
* Proline biosynthesis, glutamate => proline (M00015)
* Proline degradation, proline => glutamate (M00970)
